Organism: Oryza sativa ssp. japonica
Source: MapMan bin assignment (PLAZA 5.0)

Genes assigned to this bin (1):
- LOC4330895 (replication factor C subunit 3-like)

MapMan bin: Cell cycle organisation > DNA replication > elongation > DNA-tracking platform > PCNA sliding clamp loader complex > component RFC5
Identifier: 13.2.3.4.2.5
Parent bin: Cell cycle organisation > DNA replication > elongation > DNA-tracking platform > PCNA sliding clamp loader complex
